Organism: Dioscorea dumetorum
Source: MapMan bin assignment (PLAZA 5.0)

Genes assigned to this bin (3):
- DDU088G0105
- DDU687G0002
- DDU811G0003

MapMan bin: Protein modification > phosphorylation > TKL protein kinase superfamily > RLCK-VIII receptor-like protein kinase families > receptor-like protein kinase (RLCK-VIII-sis)
Identifier: 18.4.1.38.2
Parent bin: Protein modification > phosphorylation > TKL protein kinase superfamily > RLCK-VIII receptor-like protein kinase families
